A KEGG organism pathway
Organism: Rahnella sikkimica (Prokaryotes > Bacteria > Enterobacteria > Rahnella)
Genes are placed on KEGG's reference pathway by orthology. The organism may not use every step.

Reactions:
  L-Aspartate => 4-Phospho-L-aspartate. ATP + L-Aspartate <=> ADP + 4-Phospho-L-aspartate (R00480, EC 2.7.2.4). Catalysed by aspartate kinase: BV494_18540; bifunctional aspartokinase / homoserine dehydrogenase 1: BV494_13765; bifunctional aspartokinase / homoserine dehydrogenase 2: metL (BV494_17480).
  Sulfate => Adenylyl sulfate. ATP + Sulfate <=> Diphosphate + Adenylyl sulfate (R00529, EC 2.7.7.4). Catalysed by sulfate adenylyltransferase subunit 1: BV494_20230; sulfate adenylyltransferase subunit 2: BV494_20225.
  Pyruvate + L-Aspartate 4-semialdehyde => (2S,4S)-4-Hydroxy-2,3,4,5-tetrahydrodipicolinate. L-Aspartate 4-semialdehyde + Pyruvate <=> (2S,4S)-4-Hydroxy-2,3,4,5-tetrahydrodipicolinate + H2O (R10147, EC 4.3.3.7). Catalysed by 4-hydroxy-tetrahydrodipicolinate synthase: BV494_08610, BV494_11425, BV494_20895, BV494_21860.
  (2S,4S)-4-Hydroxy-2,3,4,5-tetrahydrodipicolinate => 2,3,4,5-Tetrahydrodipicolinate. 2,3,4,5-Tetrahydrodipicolinate + NAD+ + H2O <=> (2S,4S)-4-Hydroxy-2,3,4,5-tetrahydrodipicolinate + NADH + H+ (R04198, EC 1.17.1.8). Catalysed by 4-hydroxy-tetrahydrodipicolinate reductase: BV494_13655.
  (2S,4S)-4-Hydroxy-2,3,4,5-tetrahydrodipicolinate => 2,3,4,5-Tetrahydrodipicolinate. 2,3,4,5-Tetrahydrodipicolinate + NADP+ + H2O <=> (2S,4S)-4-Hydroxy-2,3,4,5-tetrahydrodipicolinate + NADPH + H+ (R04199, EC 1.17.1.8). Catalysed by 4-hydroxy-tetrahydrodipicolinate reductase: BV494_13655.

Other genes on the map:
  BV494_15705: aspartate-semialdehyde dehydrogenase [K00133; EC 1.2.1.11]

Name of this pathway: Monobactam biosynthesis - Rahnella sikkimica
KEGG pathway rox00261
Class: Metabolism > Biosynthesis of other secondary metabolites

Monobactams are beta-lactam antibiotics containing a monocyclic beta-lactam nucleus, which is structurally different from penicillin and cephalosporin core structures with another fused ring. This diagram shows biosynthesis of nocardicin A, a naturally occurring monobactam, via the pentapeptide formed by condensation of L-4-hydroxyphenylglycine (L-pHPG), L-arginine and L-serine. Other naturally occurring monobactams are also shown but the biosynthetic pathway is not yet fully characterized. Sulfazecin and other 3-aminomonobactamic acid derivatives are derived from serine or threonine, and tabtoxinine-beta-lactam is a phytotoxin. Aztreonam, a synthetic monobactam originally isolated as SQ 26,180 from Chromobacterium violaceum, is the first clinically used monobactam.
